Pathway: Butanoate metabolism - Pasteurella canis
KEGG pathway pcai00650
Organism: Pasteurella canis (Prokaryotes > Bacteria > other Gammaproteobacteria > Pasteurella)
The steps and any description are KEGG's general ones. This genome's genes are matched to them by orthology.
Class: Metabolism > Carbohydrate metabolism

[Reactions]
  Succinate semialdehyde => Succinate. Succinate semialdehyde + NAD+ + H2O <=> Succinate + NADH + H+ (R00713, EC 1.2.1.16). Catalysed by succinate-semialdehyde dehydrogenase / glutarate-semialdehyde dehydrogenase: K7G93_001645.
  Succinate semialdehyde => Succinate. Succinate semialdehyde + NADP+ + H2O <=> Succinate + NADPH + H+ (R00714, EC 1.2.1.16, 1.2.1.79). Catalysed by succinate-semialdehyde dehydrogenase / glutarate-semialdehyde dehydrogenase: K7G93_001645.
  Succinate <=> Fumarate. Quinone + Succinate <=> Hydroquinone + Fumarate (R02164, EC 1.3.5.1). Catalysed by succinate dehydrogenase flavoprotein subunit: frdA (K7G93_001096); succinate dehydrogenase iron-sulfur subunit: K7G93_001097; succinate dehydrogenase subunit C: frdC (K7G93_001098); succinate dehydrogenase subunit D: frdD (K7G93_001099).
  Pyruvate => Acetyl-CoA. Acetyl-CoA + Formate <=> CoA + Pyruvate (R00212, EC 2.3.1.54). Catalysed by formate C-acetyltransferase: pflB (K7G93_000128).
  Pyruvate => (S)-2-Acetolactate. (S)-2-Acetolactate + CO2 <=> 2 Pyruvate (R00226, EC 2.2.1.6). Catalysed by acetolactate synthase I/II/III large subunit: K7G93_000933, ilvG (K7G93_001826); acetolactate synthase I/III small subunit: ilvN (K7G93_000932); acetolactate synthase II small subunit: ilvM (K7G93_001825).
  Butanal => Butanoyl-CoA. Butanal + CoA + NAD+ <=> Butanoyl-CoA + NADH + H+ (R01172, EC 1.2.1.10). Catalysed by acetaldehyde dehydrogenase / alcohol dehydrogenase: adhE (K7G93_001731).
  Glutaconyl-1-CoA => Crotonoyl-CoA. Glutaconyl-1-CoA <=> Crotonoyl-CoA + CO2 (R03028, EC 1.3.8.6, 7.2.4.5). Catalysed by carboxybiotin decarboxylase: K7G93_001765.
